Lactobacillus sp. IWT25 strain IWT25 (Tjmoutinho/Lactobacillus): Amino sugar and nucleotide sugar metabolism
Organism: Secundilactobacillus pentosiphilus
13 reactions and 12 genes.
The model file names no subsystems; reactions are grouped by the subsystem or pathway that their identifiers have in BiGG, VMH, KEGG or MetaCyc, so a group may be only a fragment of its pathway.

1. CDP-3,6-dideoxy-D-glucose 2-epimerase, EC 5.1.3.10
   CDPparatose <=> CDPtyvelose  (cytosol)
   Genes: 1714682_._3_._peg_._512

2. N-Acetyl-D-glucosamine 1-phosphate 1,6-phosphomutase, EC 5.4.2.3
   N-Acetyl-D-glucosamine 6-phosphate <=> N-Acetyl-D-glucosamine1-phosphate  (cytosol)
   Genes: 1714682_._3_._peg_._976

3. UTP:N-acetyl-alpha-D-glucosamine-1-phosphate uridylyltransferase, EC 2.7.7.23
   UTP + N-Acetyl-D-glucosamine1-phosphate <=> PPi + UDP-N-acetylglucosamine  (cytosol)
   Genes: 1714682_._3_._peg_._1574 and 1714682_._3_._peg_._1574

4. UDP-N-acetyl-D-glucosamine 2-epimerase, EC 3.2.1.183, 5.1.3.14
   H2O + UDP-N-acetylglucosamine => UDP + N-Acetyl-D-mannosamine  (cytosol)
   Genes: 1714682_._3_._peg_._512

5. UDP-N-acetyl-D-glucosamine 4-epimerase, EC 5.1.3.2, 5.1.3.7
   UDP-N-acetylglucosamine <=> UDP-N-acetyl-D-galactosamine  (cytosol)
   Genes: 1714682_._3_._peg_._2282 or 1714682_._3_._peg_._64

6. UDP-N-acetyl-D-glucosamine 2-epimerase, EC 5.1.3.14
   UDP-N-acetylglucosamine <=> UDP-N-acetyl-D-mannosamine  (cytosol)
   Genes: 1714682_._3_._peg_._512

7. Phosphoenolpyruvate:UDP-N-acetyl-D-glucosamine 1-carboxyvinyl-transferase, EC 2.5.1.7
   UDP-N-acetylglucosamine + Phosphoenolpyruvate <=> Phosphate + UDP-N-acetylglucosamine enolpyruvate  (cytosol)
   Genes: 1714682_._3_._peg_._1523 or 1714682_._3_._peg_._1587

8. UDP-N-acetylmuramate:NADP+ oxidoreductase, EC 1.1.1.158, 1.3.1.98
   NADP + UDP-MurNAc <=> NADPH + H+ + UDP-N-acetylglucosamine enolpyruvate  (cytosol)
   Genes: 1714682_._3_._peg_._2058

9. N-Acetyl-D-glucosamine-6-phosphate amidohydrolase, EC 3.5.1.25
   H2O + N-Acetyl-D-glucosamine 6-phosphate <=> Acetate + D-Glucosamine phosphate  (cytosol)
   Genes: 1714682_._3_._peg_._2585

10. D-glucosamine-6-phosphate aminohydrolase (ketol isomerizing), EC 3.5.99.6
   H2O + D-Glucosamine phosphate => NH3 + D-fructose-6-phosphate  (cytosol)
   Genes: 1714682_._3_._peg_._2049

11. D-Glucosamine 1-phosphate 1,6-phosphomutase, EC 5.4.2.10
   D-Glucosamine1-phosphate <=> D-Glucosamine phosphate  (cytosol)
   Genes: 1714682_._3_._peg_._2053

12. Acetyl-CoA:D-glucosamine-1-phosphate N-acetyltransferase, EC 2.3.1.157
   Acetyl-CoA + D-Glucosamine1-phosphate => CoA + H+ + N-Acetyl-D-glucosamine1-phosphate  (cytosol)
   Genes: 1714682_._3_._peg_._1574 and 1714682_._3_._peg_._1574

13. ATP:D-galacturonate 1-phosphotransferase, EC 2.7.1.44
   ATP + D-Galacturonate <=> ADP + H+ + D-Galacturonate 1-phosphate  (cytosol)
   Genes: 1714682_._3_._peg_._1138